4-aminobutanoate degradation IV

Organism: Brassica rapa FPsc
Source: Brapa_FPscCyc table of 20180702 (computationally predicted pathway/genome database)

Identifier: PWY-6473
Synonyms: GABA metabolism during fruit ripening; 4-aminobutyrate degradation IV; 4-aminobutanoic acid degradation IV
Pathway class: 4-Aminobutanoate Degradation
Evidence in the reference record: computational

Summary (from the reference record of this pathway):
General background: 4-aminobutyrate (syn. γ-aminobutyrate - GABA), a non-protein amino acid represents an important component of the free amino acid pool in plants [PMID 10529826]. It has been demonstrated that GABA is involved in many physiological incidents in plants such as stress protection, contribution to C:N balance, regulation of cytosolic pH, defense against pathogens, and a role of osmoregulation in the cell (for comprehensive review see [PMID 15003233]. In addition a new role has been attributed to GABA, the role of a signaling compound involved in plant glutamate regulation [PMID 14624837] [PMID 15003233]. About the pathway: The degradation of γ:-aminobutyrate (also referred to as GABA shunt) comprises basically three enzymatic steps, a decarboyxlation step from glutamate (compare L-glutamate degradation IV), a transamination step that converts GABA into succinic semialdehyde followed by a dehydrogenase that forms succinate. Succinate than may enter the TCA cycle II (plants and fungi) which is a central component of carbohydrate metabolism. The following enzyme, succinic semialdehyde dehydrogenase (SSADH) can catalyze the turnover of the semialdehyde to succinate either using NAD or NADP as cofactors. So far only the NAD-dependent succinic semialdehyde dehydrogenase has been identified and characterized in <Arabidopsis thaliana [PMID 12740438] [PMID 10517851]. Arabiodpsis mutants deficient in SSADH are characterized by the accumulation of reactive oxygen intermediates (ROI) that causes necrotic lesions and dwarfism. Moreover these plants accumulate γ-hydroxybutyrate a side product which may be the reason for observed aberrant phenotypes indicating a possible relationship between GABA shunt and the occurrence of ROI [PMID 15642352]. About This Pathway 4-aminobutanoate is a neurotransmitter inhibitor and is known to lower the blood pressure in humans [PMID 12627188]. The foods containing 4-aminobutanoate or GABA receives a lot of attention due to their known human health benefits. Wheat germ, wine and chocolate are some of the food products containing 4-aminobutanoate. Several plants synthesize GABA under stress conditions such as anaerobic conditions, low pH, low or high temperatures, darkness, and mechanical manipulation. GABA in plants provides protection against oxidative stress, and is also involved in pollen growth and development. Solanum lycopersicum plants have relatively higher levels of GABA [PMID 17955994], the molecular mechanism underlying GABA accumulation and catabolism is only now being revealed with several enzymes in this pathways being cloned and characterized [PMID 18713763]. It is currently assumed that the main GABA transaminase in plants utilizes pyruvate rather than 2-ketoglutarate. In Arabidopsis thaliana, only the AT3G22200-LER gene, which encodes a pyruvate-dependent transminase (GABA-TP), have been isolated. In an in vitro study, recombinant Arabidopsis GABA-TP used pyruvate and glyoxylate but not 2;-ketoglutarate as an amine acceptor. The GABA contents in flowers of an Arabidopsis GABA-TP-disrupted mutant were 100-fold higher than those measured in wild-type plants [PMID 12859897]. Transaminase activity has also been studied in soybean seeds, rice roots, tobacco leaves, radish mature leaves, tomato leaves and potato tubers, and in all of these cases, pyruvate-dependent activities were 1.2-19 times higher than 2-ketoglutarate-dependent activities [PMID 16658005, 16663565]. The dehydrogenases studied from plants so far appear to prefer NAD [PMID 18713763].

Steps:
1. 4-aminobutanoate + pyruvate => succinate semialdehyde + L-alanine (EC 2.6.1.96; RXN-6902)
   enzyme: gamma aminobutyrate transaminase, encoded by Brara.A02738, Brara.E02016, Brara.E02018
2. succinate semialdehyde + H2O + NAD+ => succinate + NADH + 2 H+ (EC 1.2.1.24; SUCCINATE-SEMIALDEHYDE-DEHYDROGENASE-RXN)
   enzyme: succinate semialdehyde dehydrogenase, NAD+-dependent, encoded by Brara.G02081, Brara.G03666

Genes (5): Brara.A02738, Brara.E02016, Brara.E02018, Brara.G02081, Brara.G03666
